UMP biosynthesis via de novo pathway in Rhodosalinus sediminis

Class: Pyrimidine metabolism. Proteins placed by automatic annotation (unreviewed entries).

Sub-pathway: (S)-dihydroorotate from bicarbonate
Step 1 of 3: carbamoyl-phosphate synthase (glutamine-hydrolyzing) (EC 6.3.5.5); glutaminase (EC 3.5.1.2). Genes: carA (DRV84_01815, A0A3D9BZQ6)
  hydrogencarbonate + L-glutamine + 2 ATP + H2O = carbamoyl phosphate + L-glutamate + 2 ADP + phosphate + 2 H(+) [RHEA:18633]
  L-glutamine + H2O = L-glutamate + NH4(+) [RHEA:15889]
Step 1 of 3: carbamoyl-phosphate synthase (glutamine-hydrolyzing) (EC 6.3.5.5); carbamoyl-phosphate synthase (ammonia) (EC 6.3.4.16). Genes: carB (DRV84_10150, A0A3D9BRM6)
  hydrogencarbonate + L-glutamine + 2 ATP + H2O = carbamoyl phosphate + L-glutamate + 2 ADP + phosphate + 2 H(+) [RHEA:18633]
  hydrogencarbonate + NH4(+) + 2 ATP = carbamoyl phosphate + 2 ADP + phosphate + 2 H(+) [RHEA:18029]
Step 2 of 3: aspartate carbamoyltransferase (EC 2.1.3.2). Genes: pyrB (DRV84_05190, A0A3D9BWV1)
  carbamoyl phosphate + L-aspartate = N-carbamoyl-L-aspartate + phosphate + H(+) [RHEA:20013]
Step 3 of 3: dihydroorotase (EC 3.5.2.3). Genes: pyrC (DRV84_09695, A0A3D9BS07)
  (S)-dihydroorotate + H2O = N-carbamoyl-L-aspartate + H(+) [RHEA:24296]

Sub-pathway: orotate from (S)-dihydroorotate (quinone route)
Step 1 of 1: dihydroorotate dehydrogenase (quinone) (EC 1.3.5.2). Genes: DRV84_03180 (A0A3D9BYV9)
  (S)-dihydroorotate + a quinone = orotate + a quinol [RHEA:30187]

Sub-pathway: UMP from orotate
Step 1 of 2: orotate phosphoribosyltransferase (EC 2.4.2.10). Genes: pyrE (DRV84_09700, A0A3D9BRZ9)
  orotidine 5'-phosphate + diphosphate = orotate + 5-phospho-alpha-D-ribose 1-diphosphate [RHEA:10380]
Step 2 of 2: orotidine-5'-phosphate decarboxylase (EC 4.1.1.23). Genes: DRV84_07770 (A0A3D9BVC2)
  orotidine 5'-phosphate + H(+) = UMP + CO2 [RHEA:11596]
